Cox16
Organism: Rattus norvegicus (translated from human by orthology)
Evidence: text mining, prediction, high-throughput screens or automatic expansion of pathway diagrams; not curated as such by hand
Identifier: D3Z8B0

Text-mined or predicted regulation:
1. Transcription factors without a cited paper, each regulates transcription of Cox16: A0A8I5ZMQ8, Ets1, Foxa1, Hnf4a [PAZAR, DoRothEA confidence D]; A6JIQ4, Maff [ENCODE-proximal]; Bmal1 [ReMap, DoRothEA confidence D]; Spi1 [HOCOMOCO, PAZAR, DoRothEA confidence C]; Tp53 [ARACNe-GTEx, PAZAR, DoRothEA confidence D]